Organism: Oxalicibacterium solurbis. Proteins placed by automatic annotation (unreviewed entries).

Sub-pathway: glycine from L-serine
Step 1 of 1: glycine hydroxymethyltransferase (EC 2.1.2.1). Genes: glyA1 (GCM10011430_05390, A0A8J3AUD0)
  (6R)-5,10-methylene-5,6,7,8-tetrahydrofolate + glycine + H2O = (6S)-5,6,7,8-tetrahydrofolate + L-serine [RHEA:15481]

Pathway: glycine biosynthesis (amino-acid biosynthesis) in Oxalicibacterium solurbis.
